Vesicle trafficking > multi-pathway trafficking regulation > vesicle tethering > Golgin-mediated tethering
Oryza sativa Japonica Group, MapMan bin assignment (MapMan store resource 541)

Identifier: 22.5.2.10
Parent bin: Vesicle trafficking > multi-pathway trafficking regulation > vesicle tethering
Child terms with annotated genes: Vesicle trafficking > multi-pathway trafficking regulation > vesicle tethering > Golgin-mediated tethering > golgin (GRIP) (1); Vesicle trafficking > multi-pathway trafficking regulation > vesicle tethering > Golgin-mediated tethering > golgin (CASP) (1); Vesicle trafficking > multi-pathway trafficking regulation > vesicle tethering > Golgin-mediated tethering > golgin (GC1) (1); Vesicle trafficking > multi-pathway trafficking regulation > vesicle tethering > Golgin-mediated tethering > golgin (GC2) (1); Vesicle trafficking > multi-pathway trafficking regulation > vesicle tethering > Golgin-mediated tethering > golgin (GC3/GC4) (1); Vesicle trafficking > multi-pathway trafficking regulation > vesicle tethering > Golgin-mediated tethering > golgin (GC5/TMF) (1); Vesicle trafficking > multi-pathway trafficking regulation > vesicle tethering > Golgin-mediated tethering > golgin (GC6) (1)

Vesicle trafficking > multi-pathway trafficking regulation > vesicle tethering > Golgin-mediated tethering > golgin (GRIP) (1):
LOC4343206

Vesicle trafficking > multi-pathway trafficking regulation > vesicle tethering > Golgin-mediated tethering > golgin (CASP) (1):
LOC4333881

Vesicle trafficking > multi-pathway trafficking regulation > vesicle tethering > Golgin-mediated tethering > golgin (GC1) (1):
LOC4326171

Vesicle trafficking > multi-pathway trafficking regulation > vesicle tethering > Golgin-mediated tethering > golgin (GC2) (1):
LOC4337236

Vesicle trafficking > multi-pathway trafficking regulation > vesicle tethering > Golgin-mediated tethering > golgin (GC3/GC4) (1):
- LOC4345460 (golgin candidate 4)

Vesicle trafficking > multi-pathway trafficking regulation > vesicle tethering > Golgin-mediated tethering > golgin (GC5/TMF) (1):
LOC4339592

Vesicle trafficking > multi-pathway trafficking regulation > vesicle tethering > Golgin-mediated tethering > golgin (GC6) (1):
LOC4352428
